Pathway: Oxidative phosphorylation - Acetobacter tropicalis
KEGG pathway ato00190
Organism: Acetobacter tropicalis (Prokaryotes > Bacteria > Alphaproteobacteria > Acetobacter)
Derived from the reference map by orthology, which does not show that the pathway is active here.
Class: Metabolism > Energy metabolism

Genes:
  CIW82_14805: NADH-quinone oxidoreductase subunit
  CIW82_16005: NADH-quinone oxidoreductase subunit
  CIW82_14810: NADH-quinone oxidoreductase subunit
  CIW82_16000: NADH-quinone oxidoreductase subunit
  CIW82_15995: NADH-quinone oxidoreductase subunit

Modules complete in this genome:
  NADH:quinone oxidoreductase, prokaryotes (M00144)
  Succinate dehydrogenase, prokaryotes (M00149)
  Cytochrome bc1 complex respiratory unit (M00151)
  Cytochrome o ubiquinol oxidase (M00417)
